Biotin biosynthesis in Staphylococcus epidermidis RP62A

Class: Cofactor biosynthesis. Proteins placed by automatic annotation (unreviewed entries).

Sub-pathway: 7,8-diaminononanoate from 8-amino-7-oxononanoate (SAM route)
Step 1 of 1: adenosylmethionine--8-amino-7-oxononanoate transaminase (EC 2.6.1.62). Genes: bioA (SERP2395, Q5HKF1)
  (8S)-8-amino-7-oxononanoate + S-adenosyl-L-methionine = S-adenosyl-4-methylsulfanyl-2-oxobutanoate + (7R,8S)-7,8-diammoniononanoate [RHEA:16861]
